FIZ1: predicted functional interactions
Reactome functional interaction network. Organism: Homo sapiens.

- FIZ1 has a predicted functional interaction (classifier score) with ZNF76 (0.89), ZNF784 (0.91).